MapMan bin: Cellular respiration > oxidative phosphorylation > cytochrome c oxidase complex > accessory assembly components > component COX15
Species: Beta vulgaris subsp. vulgaris
Database: MapMan bin assignment (MapMan store resource 534)
Identifier: 2.4.5.3.3
Parent bin: Cellular respiration > oxidative phosphorylation > cytochrome c oxidase complex > accessory assembly components

Genes assigned to this bin (1):
- bv2_042020_fiyw
